Glycerophospholipid metabolism in Thermoproteus uzoniensis 768-20

Class: Membrane lipid metabolism. Proteins placed by automatic annotation (unreviewed entries).

Member: sn-glycerol-1-phosphate dehydrogenase (EC 1.1.1.261). Genes: egsA (TUZN_2018, F2L4X2)
  sn-glycerol 1-phosphate + NADP(+) = dihydroxyacetone phosphate + NADPH + H(+) [RHEA:21416]
  sn-glycerol 1-phosphate + NAD(+) = dihydroxyacetone phosphate + NADH + H(+) [RHEA:21412]
Member: phosphoglycerol geranylgeranyltransferase (EC 2.5.1.41). Genes: TUZN_1798 (F2L3U6)
  sn-glycerol 1-phosphate + (2E,6E,10E)-geranylgeranyl diphosphate = sn-3-O-(geranylgeranyl)glycerol 1-phosphate + diphosphate [RHEA:23404]
Member: CDP-2,3-bis-(O-geranylgeranyl)-sn-glycerol synthase (EC 2.7.7.67). Genes: carS (TUZN_1828, F2L3X6)
  2,3-bis-O-(geranylgeranyl)-sn-glycerol 1-phosphate + CTP + H(+) = CDP-2,3-bis-O-(geranylgeranyl)-sn-glycerol + diphosphate [RHEA:25690]
